One subsystem of EMBL GEMs Paraburkholderia caballeronis TNe 841, a genome-scale metabolic model of Paraburkholderia caballeronis TNe 841: 4 reactions and 6 genes.
The model file names no subsystems; reactions are grouped by the subsystem or pathway that their identifiers have in BiGG, VMH, KEGG or MetaCyc, so a group may be only a fragment of its pathway.

reaction | equation | compartment | EC | gene rule | PMID
Amidase | H2O + Acetamide => Acetate + Ammonium | cytosol | 3.5.1.4 | WP_090544970.1 or WP_090551889.1 | -
Choline dehydrogenase | Choline + NAD+ => Betaine aldehyde + H+ + NADH | cytosol | 1.1.1.1 | WP_090541496.1 or WP_090547548.1 | -
D amino acid oxidase | D-Alanine + H2O + O2 => Hydrogen peroxide + Ammonium + Pyruvate | cytosol | 1.4.3.3 | WP_090553121.1 | -
G glutamyltransferase | L-Alanine + Reduced glutathione => Cys-Gly + 5 L Glutamyl L alanine | cytosol | 2.3.2.2 | WP_090550638.1 | -

Genes: WP_090544970.1, WP_090551889.1, WP_090541496.1, WP_090547548.1, WP_090553121.1, WP_090550638.1

Subsystem: Other Amino Acid Metabolism